Thiamine diphosphate biosynthesis in Capronia epimyces CBS 606.96

Class: Cofactor biosynthesis. Proteins placed by automatic annotation (unreviewed entries).

Sub-pathway: thiamine phosphate from 4-amino-2-methyl-5-diphosphomethylpyrimidine and 4-methyl-5-(2-phosphoethyl)-thiazole
Step 1 of 1: thiamine phosphate synthase (EC 2.5.1.3); hydroxyethylthiazole kinase (EC 2.7.1.50). Genes: A1O3_06507 (W9XR34)
  4-methyl-5-(2-phosphooxyethyl)-thiazole + 4-amino-2-methyl-5-(diphosphooxymethyl)pyrimidine + H(+) = thiamine phosphate + diphosphate [RHEA:22328]
  2-(2-carboxy-4-methylthiazol-5-yl)ethyl phosphate + 4-amino-2-methyl-5-(diphosphooxymethyl)pyrimidine + 2 H(+) = thiamine phosphate + CO2 + diphosphate [RHEA:47848]
  2-[(2R,5Z)-2-carboxy-4-methylthiazol-5(2H)-ylidene]ethyl phosphate + 4-amino-2-methyl-5-(diphosphooxymethyl)pyrimidine + 2 H(+) = thiamine phosphate + CO2 + diphosphate [RHEA:47844]
  5-(2-hydroxyethyl)-4-methylthiazole + ATP = 4-methyl-5-(2-phosphooxyethyl)-thiazole + ADP + H(+) [RHEA:24212]

Not placed at a step:
Member. Genes: A1O3_04113 (W9YXX6)
  N(6)-(pyridoxal phosphate)-L-lysyl-[4-amino-5-hydroxymethyl-2-methylpyrimidine phosphate synthase] + L-histidyl-[4-amino-5-hydroxymethyl-2-methylpyrimidine phosphate synthase] + 2 Fe(3+) + 4 H2O = L-lysyl-[4-amino-5-hydroxymethyl-2-methylpyrimidine phosphate synthase] + (2S)-2-amino-5-hydroxy-4-oxopentanoyl-[4-amino-5-hydroxymethyl-2-methylpyrimidine phosphate synthase] + 4-amino-2-methyl-5-(phosphooxymethyl)pyrimidine + 3-oxopropanoate + 2 Fe(2+) + 2 H(+) [RHEA:65756]
Other members. Genes: A1O3_10255 (W9X9F0)
